Pathway: Folate transport and metabolism - Galendromus occidentalis (western predatory mite)
KEGG pathway goe04981
Organism: Galendromus occidentalis (western predatory mite) (Eukaryotes > Animals > other Arthropods > Chelicerates)
The steps and any description are KEGG's general ones. This genome's genes are matched to them by orthology.
Class: Organismal Systems > Digestive system

Genes:
  100898109: uncharacterized protein LOC100898109 [K14613]
  100900210: uncharacterized protein LOC100900210 [K14613]
  Mthfs (100903260): probable 5-formyltetrahydrofolate cyclo-ligase [K01934; EC 6.3.3.2]
  pug (108863724): monofunctional C1-tetrahydrofolate synthase, mitochondrial [K00288; EC 1.5.1.5, 3.5.4.9, 6.3.4.3]
  100899089: canalicular multispecific organic anion transporter 1 [K05665; EC 7.6.2.3]
  100900612: multidrug resistance-associated protein 1 [K05665; EC 7.6.2.3]
  100900752: multidrug resistance-associated protein 1 [K05665; EC 7.6.2.3]
  100901531: multidrug resistance-associated protein 1 [K05665; EC 7.6.2.3]
  100901541: canalicular multispecific organic anion transporter 2-like [K05665; EC 7.6.2.3]
  100902117: ABC transporter C family member 3 [K05665; EC 7.6.2.3]
  100903092: canalicular multispecific organic anion transporter 2-like [K05665; EC 7.6.2.3]
  100903554: multidrug resistance-associated protein 1 [K05665; EC 7.6.2.3]
  100903697: multidrug resistance-associated protein 1 [K05665; EC 7.6.2.3]
  100903834: multidrug resistance-associated protein 1-like [K05665; EC 7.6.2.3]
  100904293: LOW QUALITY PROTEIN: multidrug resistance-associated protein 1-like [K05665; EC 7.6.2.3]
  100904705: canalicular multispecific organic anion transporter 2 [K05665; EC 7.6.2.3]
  100905358: LOW QUALITY PROTEIN: multidrug resistance-associated protein 1-like [K05665; EC 7.6.2.3]
  100905468: multidrug resistance-associated protein 1 [K05665; EC 7.6.2.3]
  100897504: canalicular multispecific organic anion transporter 1-like [K05666]
  100908576: canalicular multispecific organic anion transporter 1 [K05666]
  100898527: folylpolyglutamate synthase, mitochondrial-like [K01930; EC 6.3.2.17]
  Dhfr (114827969): dihydrofolate reductase [K00287; EC 1.5.1.3]
  Shmt (100908317): serine hydroxymethyltransferase, cytosolic [K00600; EC 2.1.2.1]
  Ts (100898086): thymidylate synthase [K00560; EC 2.1.1.45]
  100902606: LOW QUALITY PROTEIN: multidrug resistance-associated protein 4-like [K05673]
  100909361: solute carrier family 22 member 6-like [K08203]
